1816693.3 (emmamglass/ProbioticsAndWomensHealth): Folate biosynthesis
Organism: Bacillus massiliglaciei
16 reactions and 17 genes.
The model file names no subsystems; reactions are grouped by the subsystem or pathway that their identifiers have in BiGG, VMH, KEGG or MetaCyc, so a group may be only a fragment of its pathway.
The model names genes by KEGG entries, such as bxi:BK049_08185. These are probably homologs, not this organism's own genes.

reaction | equation | compartment | EC | gene rule | PMID
Gtp 8,9-Hydrolase | H2O + GTP → Formamidopyrimidine nucleoside triphosphate + H+ | cytosol | 3.5.4.16 | bxi:BK049_08185 or fva:FV113G1_34140 or bsj:UP17_15420 | -
Formamidopyrimidine Nucleoside Triphosphate Amidohydrolase | H2O + Formamidopyrimidine nucleoside triphosphate ⇌ 2,5-Diaminopyrimidine nucleoside triphosphate + Formate + H+ | cytosol | 3.5.4.16 | bxi:BK049_08185 or fva:FV113G1_34140 or bsj:UP17_15420 | -
2,5-Diaminopyrimidine Nucleoside Triphosphate Mutase | 2,5-Diaminopyrimidine nucleoside triphosphate ⇌ 2,5-Diamino-6-(5'-triphosphoryl-3',4'-trihydroxy-2'-oxopentyl)- amino-4-oxopyrimidine | cytosol | 3.5.4.16 | bxi:BK049_08185 or fva:FV113G1_34140 or bsj:UP17_15420 | -
2-Amino-4-Hydroxy-6-(Erythro-1,2,3-Trihydroxypropyl) Dihydropteridine Triphosphate Hydrolase | 2,5-Diamino-6-(5'-triphosphoryl-3',4'-trihydroxy-2'-oxopentyl)- amino-4-oxopyrimidine → 7,8-Dihydroneopterin 3'-triphosphate + H2O | cytosol | 3.5.4.16 | bxi:BK049_08185 or fva:FV113G1_34140 or bsj:UP17_15420 | -
2-Amino-4-Hydroxy-6-(Erythro-1,2,3-Trihydroxypropyl) Dihydropteridine Triphosphate Lyase | 7,8-Dihydroneopterin 3'-triphosphate ⇌ Triphosphate + 6-Pyruvoyltetrahydropterin | cytosol | 4.2.3.12 | psyo:PB01_01515 or bxi:BK049_08180 | -
7,8-Dihydroneopterin 3'-Triphosphate Acetaldehyde-Lyase (6-Carboxy-5,6,7,8-Tetrahydropterin And Triphosphate-Forming) | H2O + 7,8-Dihydroneopterin 3'-triphosphate ⇌ 2-amino-4-oxo-3,4,5,6,7,8-hexahydropteridine-6-carboxylate + H+ + Acetaldehyde + Triphosphate | cytosol | 4.1.2.50 | psyo:PB01_01515 or bxi:BK049_08180 | -
2-Amino-4-Hydroxy-6-(Erythro-1,2,3-Trihydroxypropyl) Dihydropteridine Triphosphate Phosphohydrolase (Alkaline Optimum) | 3 H2O + 7,8-Dihydroneopterin 3'-triphosphate → Dihydroneopterin + 3 Phosphate + 2 H+ | cytosol | 3.1.3.1 | pasa:BAOM_0399 or pbut:DTO10_10415 or pbut:DTO10_09015 or llm:llmg_1854 | -
Dihydroneopterin Aldolase | Dihydroneopterin ⇌ Glycolaldehyde + 6-hydroxymethyl dihydropterin | cytosol | 4.1.2.25 | bsj:UP17_00430 | -
2-Amino-4-hydroxy-6-hydroxymethyl-7,8-dihydropteridine:4- | ABEE + 6-hydroxymethyl dihydropterin ⇌ H2O + Dihydropteroate | cytosol | 2.5.1.15 | pasa:BAOM_0080 | -
7,8-dihydrofolate synthetase | Dihydropteroate + ATP + L-Glutamate → ADP + Phosphate + H+ + Dihydrofolate | cytosol | 6.3.2.12, 6.3.2.17 | pbut:DTO10_04455 | -
2-amino-4-hydroxy-6-hydroxymethyldihydropteridine diphosphokinase | ATP + 6-hydroxymethyl dihydropterin ⇌ AMP + 2 H+ + 2-Amino-4-hydroxy-6-hydroxymethyl-7-8-dihydropteridinediphosphate | cytosol | 2.7.6.3 | bsj:UP17_00435 | -
(2-amino-4-hydroxy-7,8-dihydropteridin-6-yl)methyl-diphosphate:4-aminobenzoate 2-amino-4-hydroxydihydropteridine-6-methenyltransferase | ABEE + 2-Amino-4-hydroxy-6-hydroxymethyl-7-8-dihydropteridinediphosphate → PPi + Dihydropteroate | cytosol | 2.5.1.15 | pasa:BAOM_0080 | -
Molybdenum Cofactor Biosynthesis Protein 1 | H2O + GTP → 8-amino-2,12,12-trihydroxy-4,4a,5a,6,9,10,11,11a,12,12a-decahydro-[1,3,2]dioxaphosphinino[4',5':5,6]pyrano[3,2-g]pteridine 2-oxide + PPi + H+ | cytosol | 4.1.99.18 | jeo:JMA_06750 or bmur:ABE28_002900 | -
7-carboxy-7-carbaguanine:ammonia ligase (ADP-forming) | 2-amino-4-oxo-4,7-dihydro-3H-pyrrolo[2,3-d]pyrimidine-5-carboxylate + ATP + NH3 → 7-Cyano-7-deazaguanine + H2O + ADP + Phosphate + H+ | cytosol | 6.3.4.20 | pasa:BAOM_1791 | -
Aminodeoxychorismate Synthase | L-Glutamine + Chorismate ⇌ ADC + L-Glutamate | cytosol | 2.6.1.85 | pasa:BAOM_2651 | -
Aminodeoxychorismate Lyase | ADC → Pyruvate + H+ + ABEE | cytosol | 4.1.3.38 | pasa:BAOM_2651 | -